Organism: Eucalyptus grandis
Source: EgrandisCyc enzyme list, placed on PMN pathways by enzyme name (computationally predicted pathway/genome database)

Reactions in order:
1. α-D-glucose 6-phosphate <=> β-D-fructofuranose 6-phosphate (EC 5.3.1.9)
   enzyme: glucose-6-phosphate isomerase, encoded by Eucgr.G01091, Eucgr.E02131, Eucgr.F02133, Eucgr.F01561
2. β-D-fructofuranose 6-phosphate <=> D-mannopyranose 6-phosphate (EC 5.3.1.8)
   enzyme: mannose-6-phosphate isomerase, encoded by Eucgr.F02498
3. D-mannopyranose 6-phosphate => α-D-mannose 1-phosphate (EC 5.4.2.8)
   enzyme: phosphomannomutase, encoded by Eucgr.E00184, Eucgr.B02929, Eucgr.E00182, Eucgr.J01084
4. H+ + α-D-mannose 1-phosphate + GTP => GDP-α-D-mannose + diphosphate (EC 2.7.7.13)
   enzyme: mannose-1-phosphate guanylyltransferase, encoded by Eucgr.G02988, Eucgr.I01880, Eucgr.K02882

Genes (12): Eucgr.G01091, Eucgr.E02131, Eucgr.F02133, Eucgr.F01561, Eucgr.F02498, Eucgr.E00184, Eucgr.B02929, Eucgr.E00182, Eucgr.J01084, Eucgr.G02988, Eucgr.I01880, Eucgr.K02882

Pathway name: GDP-mannose biosynthesis

Identifier: PWY-5659
Pathway class: GDP-sugar Biosynthesis
Linked pathways: GDP-α-D-mannose -> GDP-L-fucose biosynthesis I (from GDP-D-mannose)
Evidence in the reference record: experimental

Summary (from the reference record of this pathway):
General Information: Most of the carbon fixed by higher plants is used in the the synthesis of the cell wall. In addition, smaller amounts are also incorporated into a variety of glycosylated molecules, such as glycoproteins, proteoglycans and glycolipids. The enzymes involved in the synthesis of these molecules are known as glycosyltransferases, which utilize nucleoside 5'-diphospho-sugars (also known as or NTP-sugars, sugar nucleotides or nucleotide sugars) as donor substrates. Two of the major points of synthesis of NTP-sugars are the synthesis of UDP-D-glucose and GDP-α-D-mannose, from which most other NTP-sugars are derived. GDP-α-D-mannose is synthesized from α-D-mannose 1-phosphate and GTP by a GDP-mannose pyrophosphorylase. GDP-mannose is a precursor for a number of other GDP-sugars including GDP-L-fucose and GDP-β-L-galactose, the latter being involved in ascorbic acid (vitamin C) biosynthesis (see L-ascorbate biosynthesis I (L-galactose pathway)). Furthermore, GDP-mannose is important for the addition of mannose residues to cell wall molecules [PMID 11226227], as well as a precursor of GDP-fucose (see GDP-L-fucose biosynthesis I (from GDP-D-mannose)), which is used to add fucose residues [PMID 10373113, 11226227].
